Organism: Advenella incenata. Proteins placed by automatic annotation (unreviewed entries).

Member: apolipoprotein N-acyltransferase (EC 2.3.1.269). Genes: lnt (EV681_1362, A0A4Q7VSP6)
  N-terminal S-1,2-diacyl-sn-glyceryl-L-cysteinyl-[lipoprotein] + a glycerophospholipid = N-acyl-S-1,2-diacyl-sn-glyceryl-L-cysteinyl-[lipoprotein] + a 2-acyl-sn-glycero-3-phospholipid + H(+) [RHEA:48228]

Pathway: lipoprotein biosynthesis (N-acyl transfer) (protein modification) in Advenella incenata.
